MapMan bin: External stimuli response > symbiont > solute transport
Species: Musa acuminata
Database: MapMan bin assignment (PLAZA 5.0)
Identifier: 26.10.4
Parent bin: External stimuli response > symbiont
Child terms with annotated genes: External stimuli response > symbiont > solute transport > lipid transporter (STR) (2); External stimuli response > symbiont > solute transport > phosphate transporter (PT4) (1)

External stimuli response > symbiont > solute transport > lipid transporter (STR) (2):
Ma04_g34220, Ma09_g27810

External stimuli response > symbiont > solute transport > phosphate transporter (PT4) (1):
Ma03_g26260
